Staphylococcus epidermidis 14.1.R1

Carbohydrate-active enzymes of this genome, by CAZy family (locus or protein name [GenBank protein]).
Taxonomy ID: 1282
Lineage: cellular organisms; Bacteria; Bacillati; Bacillota; Bacilli; Caryophanales; Staphylococcaceae; Staphylococcus
Glycoside Hydrolases (GH) in 12 proteins; GlycosylTransferases (GT) in 21 proteins; Carbohydrate Esterases (CE) in 1 proteins; Carbohydrate-Binding Modules (CBM) in 4 proteins

GH1
  BUM85_01950 [APT15761.1]
GH13
  BUM85_05015 [APT16293.1]
GH25
  BUM85_11105 [APT17373.1]
GH32
  BUM85_02705 [APT15890.1]
GH73
  BUM85_01465 [APT15668.1]
  BUM85_03760 [APT16052.1]
  BUM85_07410 [APT16740.1]
  BUM85_12590 [APT17633.1]
  BUM85_09680 [APT17141.1]
GH170
  BUM85_01420 [APT15660.1]
GHnc
  BUM85_02425 [APT15844.1]
  BUM85_00290 [APT15448.1]
GT2
  BUM85_01140 [APT15607.1]
  BUM85_09075 [APT17030.1]
  BUM85_00700 [APT17706.1]
  BUM85_09385 [APT17087.1]
GT4
  BUM85_01160 [APT15611.1]
  BUM85_00705 (fragment) [APT15523.1]
  BUM85_05225 [APT16332.1]
  BUM85_12535 [APT17623.1]
  BUM85_10130 [APT17218.1]
  BUM85_11945 [APT17518.1]
GT8
  BUM85_12540 [APT17624.1]
  BUM85_11950 [APT17519.1]
GT26
  BUM85_09405 [APT17091.1]
GT28
  BUM85_05405 [APT16364.1]
  BUM85_07565 [APT16765.1]
GT51
  BUM85_03225 [APT15985.1]
  BUM85_03940 [APT16088.1]
  BUM85_05265 [APT16338.1]
GT119
  BUM85_07105 [APT16681.1]
  BUM85_02480 [APT15853.1]
GTnc
  BUM85_12930 [APT17690.1]
CE9
  BUM85_09090 [APT17033.1]
CBM50
  BUM85_05125 [APT16313.1]
  BUM85_08785 [APT16975.1]
CBM50+CBM50
  BUM85_09295 [APT17069.1]
CBM50+CBM50+CBM50
  BUM85_10750 [APT17313.1]